One subsystem of EMBL GEMs Pseudoalteromonas byunsanensis JCM 12483, a genome-scale metabolic model of Pseudoalteromonas byunsanensis JCM 12483: 189 reactions and 21 genes (part 1 of 2).
The model file names no subsystems; reactions are grouped by the subsystem or pathway that their identifiers have in BiGG, VMH, KEGG or MetaCyc, so a group may be only a fragment of its pathway.

- Dodecanoyl-ACP (n-C12:0ACP) + H+ + Phosphate => Acyl carrier protein + Dodecanoly-phosphate (n-C12:0) in the cytosol. Acyl-(acyl carrier protein):phosphate acyltransferase (C12:0), encoded by WP_070985135.1 and WP_070990867.1.
- Dodecanoly-phosphate (n-C12:0) + Glycerol 3-phosphate => 1-dodecanoyl-sn-glycerol 3-phosphate + H+ + Phosphate in the cytosol. Acyl-phosphate:glycerol-3-phosphate acyltransferase (C12:0), encoded by WP_070991823.1.
- 1-dodecanoyl-sn-glycerol 3-phosphate + Dodecanoyl-ACP (n-C12:0ACP) => Acyl carrier protein + 1,2-didodecanoyl-sn-glycerol 3-phosphate in the cytosol. 1-tetradecanoyl-sn-glycerol 3-phosphate O-acyltransferase (n-C12:0) (EC 2.3.1.51), encoded by WP_070993417.1.
- CTP + H+ + 1,2-didodecanoyl-sn-glycerol 3-phosphate => CDP-1,2-didodecanoylglycerol + Diphosphate in the cytosol. CDP-diacylglycerol synthetase (n-C12:0) (EC 2.7.7.41), encoded by WP_070993107.1.
- CDP-1,2-didodecanoylglycerol + Glycerol 3-phosphate => CMP + H+ + Phosphatidylglycerophosphate (didodecanoyl, n-C12:0) in the cytosol. Phosphatidylglycerol synthase (n-C12:0) (EC 2.7.8.5), encoded by WP_070991504.1.
- H2O + Phosphatidylglycerophosphate (didodecanoyl, n-C12:0) => Phosphatidylglycerol (didodecanoyl, n-C12:0) + Phosphate in the cytosol. Phosphatidylglycerol phosphate phosphatase (n-C14:0) (EC 3.1.3.27), encoded by WP_070993248.1.
- CDP-1,2-didodecanoylglycerol + L-Serine => CMP + H+ + Phosphatidylserine (didodecanoyl, n-C12:0) in the cytosol. Phosphatidylserine syntase (n-C12:0) (EC 2.7.8.8), encoded by WP_070990298.1.
- H+ + Phosphatidylserine (didodecanoyl, n-C12:0) => CO2 + Phosphatidylethanolamine (didodecanoyl, n-C12:0) in the cytosol. Phosphatidylserine decarboxylase (n-C12:0) (EC 4.1.1.65), encoded by WP_070991144.1.
- H2O + 1,2-didodecanoyl-sn-glycerol 3-phosphate => 1,2-Diacyl-sn-glycerol (didodecanoyl, n-C12:0) + Phosphate in the cytosol. Phosphatidate phosphatase (n-C12:0), no gene assigned.
- 1,2-Diacyl-sn-glycerol (didodecanoyl, n-C12:0) + ATP => ADP + H+ + 1,2-didodecanoyl-sn-glycerol 3-phosphate in the cytosol. Diacylglycerol kinase (n-C12:0), encoded by WP_070989525.1 or WP_070993878.1.
- H+ + Myristoyl-ACP (n-C14:0ACP) + Phosphate => Acyl carrier protein + Tetradecanoyl-phosphate (n-C14:0) in the cytosol. Acyl-(acyl carrier protein):phosphate acyltransferase (C14:0), encoded by WP_070985135.1 and WP_070990867.1.
- Glycerol 3-phosphate + Tetradecanoyl-phosphate (n-C14:0) => 1-tetradecanoyl-sn-glycerol 3-phosphate + H+ + Phosphate in the cytosol. Acyl-phosphate:glycerol-3-phosphate acyltransferase (C14:0), encoded by WP_070991823.1.
- 1-tetradecanoyl-sn-glycerol 3-phosphate + Myristoyl-ACP (n-C14:0ACP) => Acyl carrier protein + 1,2-ditetradecanoyl-sn-glycerol 3-phosphate in the cytosol. 1-tetradecanoyl-sn-glycerol 3-phosphate O-acyltransferase (n-C14:0) (EC 2.3.1.51), encoded by WP_070993417.1.
- CTP + H+ + 1,2-ditetradecanoyl-sn-glycerol 3-phosphate => CDP-1,2-ditetradecanoylglycerol + Diphosphate in the cytosol. CDP-diacylglycerol synthetase (n-C14:0) (EC 2.7.7.41), encoded by WP_070993107.1.
- CDP-1,2-ditetradecanoylglycerol + Glycerol 3-phosphate => CMP + H+ + Phosphatidylglycerophosphate (ditetradecanoyl, n-C14:0) in the cytosol. Phosphatidylglycerol synthase (n-C14:0), encoded by WP_070991504.1.
- H2O + Phosphatidylglycerophosphate (ditetradecanoyl, n-C14:0) => Phosphatidylglycerol (ditetradecanoyl, n-C14:0) + Phosphate in the cytosol. Phosphatidylglycerol phosphate phosphatase (n-C14:0), encoded by WP_070993248.1.
- CDP-1,2-ditetradecanoylglycerol + L-Serine => CMP + H+ + Phosphatidylserine (ditetradecanoyl, n-C14:0) in the cytosol. Phosphatidylserine syntase (n-C14:0), encoded by WP_070990298.1.
- H+ + Phosphatidylserine (ditetradecanoyl, n-C14:0) => CO2 + Phosphatidylethanolamine (ditetradecanoyl, n-C14:0) in the cytosol. Phosphatidylserine decarboxylase (n-C14:0), encoded by WP_070991144.1.
- H2O + 1,2-ditetradecanoyl-sn-glycerol 3-phosphate => 1,2-Diacyl-sn-glycerol (ditetradecanoyl, n-C14:0) + Phosphate in the cytosol. Phosphatidate phosphatase (n-C14:0), no gene assigned.
- 1,2-Diacyl-sn-glycerol (ditetradecanoyl, n-C14:0) + ATP => ADP + H+ + 1,2-ditetradecanoyl-sn-glycerol 3-phosphate in the cytosol. Diacylglycerol kinase (n-C14:0), encoded by WP_070989525.1 or WP_070993878.1.
- H+ + Phosphate + Cis-tetradec-7-enoyl-[acyl-carrier protein] (n-C14:1) => Acyl carrier protein + Tetradecanoyl-phosphate (n-C14:1) in the cytosol. Acyl-(acyl carrier protein):phosphate acyltransferase (C14:1), encoded by WP_070985135.1 and WP_070990867.1.
- Glycerol 3-phosphate + Tetradecanoyl-phosphate (n-C14:1) => 1-tetradec-7-enoyl-sn-glycerol 3-phosphate + H+ + Phosphate in the cytosol. Acyl-phosphate:glycerol-3-phosphate acyltransferase (C14:1), encoded by WP_070991823.1.
- 1-tetradec-7-enoyl-sn-glycerol 3-phosphate + Cis-tetradec-7-enoyl-[acyl-carrier protein] (n-C14:1) => Acyl carrier protein + 1,2-ditetradec-7-enoyl-sn-glycerol 3-phosphate in the cytosol. 1-tetradec-7-enoyl-sn-glycerol 3-phosphate O-acyltransferase (n-C14:1) (EC 2.3.1.51), encoded by WP_070993417.1.
- CTP + H+ + 1,2-ditetradec-7-enoyl-sn-glycerol 3-phosphate => CDP-1,2-ditetradec-7-enoylglycerol + Diphosphate in the cytosol. CDP-diacylglycerol synthetase (n-C14:1) (EC 2.7.7.41), encoded by WP_070993107.1.
- CDP-1,2-ditetradec-7-enoylglycerol + Glycerol 3-phosphate => CMP + H+ + Phosphatidylglycerophosphate (ditetradec-7-enoyl, n-C14:1) in the cytosol. Phosphatidylglycerol synthase (n-C14:1), encoded by WP_070991504.1.
- H2O + Phosphatidylglycerophosphate (ditetradec-7-enoyl, n-C14:1) => Phosphatidylglycerol (ditetradec-7-enoyl, n-C14:1) + Phosphate in the cytosol. Phosphatidylglycerol phosphate phosphatase (n-C14:1), encoded by WP_070993248.1.
- CDP-1,2-ditetradec-7-enoylglycerol + L-Serine => CMP + H+ + Phosphatidylserine (ditetradec-7-enoyl, n-C14:1) in the cytosol. Phosphatidylserine syntase (n-C14:1), encoded by WP_070990298.1.
- H+ + Phosphatidylserine (ditetradec-7-enoyl, n-C14:1) => CO2 + Phosphatidylethanolamine (ditetradec-7-enoyl, n-C14:1) in the cytosol. Phosphatidylserine decarboxylase (n-C14:1), encoded by WP_070991144.1.
- H2O + 1,2-ditetradec-7-enoyl-sn-glycerol 3-phosphate => 1,2-Diacyl-sn-glycerol (ditetradec-7-enoyl, n-C14:1) + Phosphate in the cytosol. Phosphatidate phosphatase (n-C14:1), no gene assigned.
- 1,2-Diacyl-sn-glycerol (ditetradec-7-enoyl, n-C14:1) + ATP => ADP + H+ + 1,2-ditetradec-7-enoyl-sn-glycerol 3-phosphate in the cytosol. Diacylglycerol kinase (n-C14:1), encoded by WP_070989525.1 or WP_070993878.1.
- H+ + Palmitoyl-ACP (n-C16:0ACP) + Phosphate => Acyl carrier protein + Hexadecanoyl-phosphate (n-C16:0) in the cytosol. Acyl-(acyl carrier protein):phosphate acyltransferase (C16:0), encoded by WP_070985135.1 and WP_070990867.1.
- Glycerol 3-phosphate + Hexadecanoyl-phosphate (n-C16:0) => 1-hexadecanoyl-sn-glycerol 3-phosphate + H+ + Phosphate in the cytosol. Acyl-phosphate:glycerol-3-phosphate acyltransferase (C16:0), encoded by WP_070991823.1.
- 1-hexadecanoyl-sn-glycerol 3-phosphate + Palmitoyl-ACP (n-C16:0ACP) => Acyl carrier protein + 1,2-dihexadecanoyl-sn-glycerol 3-phosphate in the cytosol. 1-hexadecanoyl-sn-glycerol 3-phosphate O-acyltransferase (n-C16:0) (EC 2.3.1.51), encoded by WP_070993417.1.
- CTP + H+ + 1,2-dihexadecanoyl-sn-glycerol 3-phosphate => CDP-1,2-dihexadecanoylglycerol + Diphosphate in the cytosol. CDP-diacylglycerol synthetase (n-C16:0) (EC 2.7.7.41), encoded by WP_070993107.1.
- CDP-1,2-dihexadecanoylglycerol + Myo-Inositol => CMP + H+ + Phosphatidyl 1D myo inositol in the cytosol. CDPPT160, no gene assigned.
- CDP-1,2-dihexadecanoylglycerol + Glycerol 3-phosphate => CMP + H+ + Phosphatidylglycerophosphate (dihexadecanoyl, n-C16:0) in the cytosol. Phosphatidylglycerol synthase (n-C16:0) (EC 2.7.8.5), encoded by WP_070991504.1.
- H2O + Phosphatidylglycerophosphate (dihexadecanoyl, n-C16:0) => Phosphatidylglycerol (dihexadecanoyl, n-C16:0) + Phosphate in the cytosol. Phosphatidylglycerol phosphate phosphatase (n-C16:0) (EC 3.1.3.27), encoded by WP_070993248.1.
- CDP-1,2-dihexadecanoylglycerol + L-Serine => CMP + H+ + Phosphatidylserine (dihexadecanoyl, n-C16:0) in the cytosol. Phosphatidylserine syntase (n-C16:0) (EC 2.7.8.8), encoded by WP_070990298.1.
- H+ + Phosphatidylserine (dihexadecanoyl, n-C16:0) => CO2 + Phosphatidylethanolamine (dihexadecanoyl, n-C16:0) in the cytosol. Phosphatidylserine decarboxylase (n-C16:0) (EC 4.1.1.65), encoded by WP_070991144.1.
- H+ + Cis-hexadec-9-enoyl-[acyl-carrier protein] (n-C16:1) + Phosphate => Acyl carrier protein + Hexadecanoyl-phosphate (n-C16:1) in the cytosol. Acyl-(acyl carrier protein):phosphate acyltransferase (C16:1), encoded by WP_070985135.1 and WP_070990867.1.
- Glycerol 3-phosphate + Hexadecanoyl-phosphate (n-C16:1) => 1-hexadec-9-enoyl-sn-glycerol 3-phosphate + H+ + Phosphate in the cytosol. Acyl-phosphate:glycerol-3-phosphate acyltransferase (C16:1), encoded by WP_070991823.1.
- 1-hexadec-9-enoyl-sn-glycerol 3-phosphate + Cis-hexadec-9-enoyl-[acyl-carrier protein] (n-C16:1) => Acyl carrier protein + 1,2-dihexadec-9-enoyl-sn-glycerol 3-phosphate in the cytosol. 1-hexadec-7-enoyl-sn-glycerol 3-phosphate O-acyltransferase (n-C16:1) (EC 2.3.1.51), encoded by WP_070993417.1.
- CTP + H+ + 1,2-dihexadec-9-enoyl-sn-glycerol 3-phosphate => CDP-1,2-dihexadec-9-enoylglycerol + Diphosphate in the cytosol. CDP-diacylglycerol synthetase (n-C16:1) (EC 2.7.7.41), encoded by WP_070993107.1.
- CDP-1,2-dihexadec-9-enoylglycerol + Glycerol 3-phosphate => CMP + H+ + Phosphatidylglycerophosphate (dihexadec-9-enoyl, n-C16:1) in the cytosol. Phosphatidylglycerol synthase (n-C16:1) (EC 2.7.8.5), encoded by WP_070991504.1.
- H2O + Phosphatidylglycerophosphate (dihexadec-9-enoyl, n-C16:1) => Phosphatidylglycerol (dihexadec-9-enoyl, n-C16:1) + Phosphate in the cytosol. Phosphatidylglycerol phosphate phosphatase (n-C16:1) (EC 3.1.3.27), encoded by WP_070993248.1.
- CDP-1,2-dihexadec-9-enoylglycerol + L-Serine => CMP + H+ + Phosphatidylserine (dihexadec-9-enoyl, n-C16:1) in the cytosol. Phosphatidylserine syntase (n-C16:1) (EC 2.7.8.8), encoded by WP_070990298.1.
- H+ + Phosphatidylserine (dihexadec-9-enoyl, n-C16:1) => CO2 + Phosphatidylethanolamine (dihexadec-9enoyl, n-C16:1) in the cytosol. Phosphatidylserine decarboxylase (n-C16:1) (EC 4.1.1.65), encoded by WP_070991144.1.
- H2O + 1,2-dihexadec-9-enoyl-sn-glycerol 3-phosphate => 1,2-Diacyl-sn-glycerol (dihexadec-9-enoyl, n-C16:1) + Phosphate in the cytosol. Phosphatidate phosphatase (n-C16:1), no gene assigned.
- 1,2-Diacyl-sn-glycerol (dihexadec-9-enoyl, n-C16:1) + ATP => ADP + H+ + 1,2-dihexadec-9-enoyl-sn-glycerol 3-phosphate in the cytosol. Diacylglycerol kinase (n-C16:1), encoded by WP_070989525.1 or WP_070993878.1.
- H+ + Octadecanoyl-ACP (n-C18:0ACP) + Phosphate => Acyl carrier protein + Octadecanoyl-phosphate (n-C18:0) in the cytosol. Acyl-(acyl carrier protein):phosphate acyltransferase (C18:0), encoded by WP_070985135.1 and WP_070990867.1.
- Glycerol 3-phosphate + Octadecanoyl-phosphate (n-C18:0) => 1-octadecanoyl-sn-glycerol 3-phosphate + H+ + Phosphate in the cytosol. Acyl-phosphate:glycerol-3-phosphate acyltransferase (C18:0), encoded by WP_070991823.1.
- 1-octadecanoyl-sn-glycerol 3-phosphate + Octadecanoyl-ACP (n-C18:0ACP) => Acyl carrier protein + 1,2-dioctadecanoyl-sn-glycerol 3-phosphate in the cytosol. 1-octadecanoyl-sn-glycerol 3-phosphate O-acyltransferase (n-C18:0) (EC 2.3.1.51), encoded by WP_070993417.1.
- CTP + H+ + 1,2-dioctadecanoyl-sn-glycerol 3-phosphate => CDP-1,2-dioctadecanoylglycerol + Diphosphate in the cytosol. CDP-diacylglycerol synthetase (n-C18:0) (EC 2.7.7.41), encoded by WP_070993107.1.
- CDP-1,2-dioctadecanoylglycerol + Glycerol 3-phosphate => CMP + H+ + Phosphatidylglycerophosphate (dioctadecanoyl, n-C18:0) in the cytosol. Phosphatidylglycerol synthase (n-C18:0) (EC 2.7.8.5), encoded by WP_070991504.1.
- H2O + Phosphatidylglycerophosphate (dioctadecanoyl, n-C18:0) => Phosphatidylglycerol (dioctadecanoyl, n-C18:0) + Phosphate in the cytosol. Phosphatidylglycerol phosphate phosphatase (n-C18:0) (EC 3.1.3.27), encoded by WP_070993248.1.
- CDP-1,2-dioctadecanoylglycerol + L-Serine => CMP + H+ + Phosphatidylserine (dioctadecanoyl, n-C18:0) in the cytosol. Phosphatidylserine syntase (n-C18:0) (EC 2.7.8.8), encoded by WP_070990298.1.
- H+ + Phosphatidylserine (dioctadecanoyl, n-C18:0) => CO2 + Phosphatidylethanolamine (dioctadecanoyl, n-C18:0) in the cytosol. Phosphatidylserine decarboxylase (n-C18:0) (EC 4.1.1.65), encoded by WP_070991144.1.
- H2O + 1,2-dioctadecanoyl-sn-glycerol 3-phosphate => 1,2-Diacyl-sn-glycerol (dioctadecanoyl, n-C18:0) + Phosphate in the cytosol. Phosphatidate phosphatase (n-C18:0), no gene assigned.
- 1,2-Diacyl-sn-glycerol (dioctadecanoyl, n-C18:0) + ATP => ADP + H+ + 1,2-dioctadecanoyl-sn-glycerol 3-phosphate in the cytosol. Diacylglycerol kinase (n-C18:0), encoded by WP_070989525.1 or WP_070993878.1.
- H+ + Cis-octadec-11-enoyl-[acyl-carrier protein] (n-C18:1) + Phosphate => Acyl carrier protein + Octadecanoyl-phosphate (n-C18:1) in the cytosol. Acyl-(acyl carrier protein):phosphate acyltransferase (C18:1), encoded by WP_070985135.1 and WP_070990867.1.
- Glycerol 3-phosphate + Octadecanoyl-phosphate (n-C18:1) => 1-octadec-11-enoyl-sn-glycerol 3-phosphate + H+ + Phosphate in the cytosol. Acyl-phosphate:glycerol-3-phosphate acyltransferase (C18:1), encoded by WP_070991823.1.
- 1-octadec-11-enoyl-sn-glycerol 3-phosphate + Cis-octadec-11-enoyl-[acyl-carrier protein] (n-C18:1) => Acyl carrier protein + 1,2-dioctadec-11-enoyl-sn-glycerol 3-phosphate in the cytosol. 1-octadec-7-enoyl-sn-glycerol 3-phosphate O-acyltransferase (n-C18:1) (EC 2.3.1.51), encoded by WP_070993417.1.
- CTP + H+ + 1,2-dioctadec-11-enoyl-sn-glycerol 3-phosphate => CDP-1,2-dioctadec-11-enoylglycerol + Diphosphate in the cytosol. CDP-diacylglycerol synthetase (n-C18:1) (EC 2.7.7.41), encoded by WP_070993107.1.
- CDP-1,2-dioctadec-11-enoylglycerol + Glycerol 3-phosphate => CMP + H+ + Phosphatidylglycerophosphate (dioctadec-11-enoyl, n-C18:1) in the cytosol. Phosphatidylglycerol synthase (n-C18:1) (EC 2.7.8.5), encoded by WP_070991504.1.
- H2O + Phosphatidylglycerophosphate (dioctadec-11-enoyl, n-C18:1) => Phosphatidylglycerol (dioctadec-11-enoyl, n-C18:1) + Phosphate in the cytosol. Phosphatidylglycerol phosphate phosphatase (n-C18:1) (EC 3.1.3.27), encoded by WP_070993248.1.
- CDP-1,2-dioctadec-11-enoylglycerol + L-Serine => CMP + H+ + Phosphatidylserine (dioctadec-11-enoyl, n-C18:1) in the cytosol. Phosphatidylserine syntase (n-C18:1) (EC 2.7.8.8), encoded by WP_070990298.1.
- H+ + Phosphatidylserine (dioctadec-11-enoyl, n-C18:1) => CO2 + Phosphatidylethanolamine (dioctadec-11-enoyl, n-C18:1) in the cytosol. Phosphatidylserine decarboxylase (n-C18:1) (EC 4.1.1.65), encoded by WP_070991144.1.
- H2O + 1,2-dioctadec-11-enoyl-sn-glycerol 3-phosphate => 1,2-Diacyl-sn-glycerol (dioctadec-11-enoyl, n-C18:1) + Phosphate in the cytosol. Phosphatidate phosphatase (n-C18:1), no gene assigned.
- 1,2-Diacyl-sn-glycerol (dioctadec-11-enoyl, n-C18:1) + ATP => ADP + H+ + 1,2-dioctadec-11-enoyl-sn-glycerol 3-phosphate in the cytosol. Diacylglycerol kinase (n-C18:1), encoded by WP_070989525.1 or WP_070993878.1.
- 1,2-Diacyl-sn-glycerol (dihexadecanoyl, n-C16:0) + ATP => ADP + H+ + 1,2-dihexadecanoyl-sn-glycerol 3-phosphate in the cytosol. Diacylglycerol kinase (n-C16:0) (EC 2.7.1.107), encoded by WP_070989525.1 or WP_070993878.1.
- Sn-Glycero-3-phosphocholine + H2O => Choline + Glycerol 3-phosphate + H+ in the cytosol. Glycerophosphodiester phosphodiesterase (Glycerophosphocholine) (EC 3.1.4.46), encoded by WP_070991095.1.
- Dodecanoyl-ACP (n-C12:0ACP) + Glycerol 3-phosphate => 1-dodecanoyl-sn-glycerol 3-phosphate + Acyl carrier protein in the cytosol. Glycerol-3-phosphate acyltransferase (C12:0) (EC 2.3.1.15), encoded by WP_070991186.1 or (WP_070985135.1 and WP_070991186.1).
- Glycerol 3-phosphate + Myristoyl-ACP (n-C14:0ACP) => 1-tetradecanoyl-sn-glycerol 3-phosphate + Acyl carrier protein in the cytosol. Glycerol-3-phosphate acyltransferase (C14:0) (EC 2.3.1.15), encoded by WP_070991186.1 or (WP_070985135.1 and WP_070991186.1).
- Glycerol 3-phosphate + Cis-tetradec-7-enoyl-[acyl-carrier protein] (n-C14:1) => 1-tetradec-7-enoyl-sn-glycerol 3-phosphate + Acyl carrier protein in the cytosol. Glycerol-3-phosphate acyltransferase (C14:1) (EC 2.3.1.15), encoded by WP_070991186.1 or (WP_070985135.1 and WP_070991186.1).
- Glycerol 3-phosphate + Palmitoyl-ACP (n-C16:0ACP) => 1-hexadecanoyl-sn-glycerol 3-phosphate + Acyl carrier protein in the cytosol. Glycerol-3-phosphate acyltransferase (C16:0) (EC 2.3.1.15), encoded by WP_070991186.1 or WP_070991737.1 or (WP_070985135.1 and WP_070991186.1).
- Glycerol 3-phosphate + Cis-hexadec-9-enoyl-[acyl-carrier protein] (n-C16:1) => 1-hexadec-9-enoyl-sn-glycerol 3-phosphate + Acyl carrier protein in the cytosol. Glycerol-3-phosphate acyltransferase (C16:1) (EC 2.3.1.15), encoded by WP_070991186.1 or WP_070991737.1 or (WP_070985135.1 and WP_070991186.1).
- Glycerol 3-phosphate + Octadecanoyl-ACP (n-C18:0ACP) => 1-octadecanoyl-sn-glycerol 3-phosphate + Acyl carrier protein in the cytosol. Glycerol-3-phosphate acyltransferase (C18:0) (EC 2.3.1.15), encoded by WP_070991186.1 or WP_070991737.1 or (WP_070985135.1 and WP_070991186.1).
- Glycerol 3-phosphate + Cis-octadec-11-enoyl-[acyl-carrier protein] (n-C18:1) => 1-octadec-11-enoyl-sn-glycerol 3-phosphate + Acyl carrier protein in the cytosol. Glycerol-3-phosphate acyltransferase (C18:1) (EC 2.3.1.15), encoded by WP_070991186.1 or WP_070991737.1 or (WP_070985135.1 and WP_070991186.1).
- Glycerol 3-phosphate + NAD+ <=> Dihydroxyacetone phosphate + H+ + NADH in the cytosol. Glycerol-3-phosphate dehydrogenase (NAD) (EC 1.1.1.94), encoded by WP_070992684.1.
- Dihydroxyacetone phosphate + H+ + NADPH => Glycerol 3-phosphate + NADP+ in the cytosol. Glycerol-3-phosphate dehydrogenase (NADP) (EC 1.1.1.94), encoded by WP_070993450.1.
- Glycerophosphoserine + H2O => Glycerol 3-phosphate + H+ + L-Serine in the periplasm. Glycerophosphodiester phosphodiesterase (Glycerophosphoserine) (EC 3.1.4.46), no gene assigned.
- Sn-Glycero-3-phospho-1-inositol + H2O => Glycerol 3-phosphate + H+ + Myo-Inositol in the periplasm. Glycerophosphodiester phosphodiesterase (Glycerophosphoinositol) (EC 3.1.4.44), no gene assigned.
- 2-dodecanoyl-sn-glycerol 3-phosphate + H2O => Dodecanoate (n-C12:0) + Glycerol 3-phosphate + 2 H+ in the cytosol. Lysophospholipase L2 (2-acylglycerophosphotidate, n-C12:0) (EC 3.1.1.5), encoded by WP_070993448.1.
- 2-Acyl-sn-glycero-3-phosphoethanolamine (n-C12:0) + ATP + Dodecanoate (n-C12:0) => AMP + Phosphatidylethanolamine (didodecanoyl, n-C12:0) + Diphosphate in the cytosol. 2-acyl-glycerophospho-ethanolamine acyltransferase (n-C12:0), encoded by WP_070992580.1.
- 2-Acyl-sn-glycero-3-phosphoglycerol (n-C12:0) + ATP + Dodecanoate (n-C12:0) => AMP + Phosphatidylglycerol (didodecanoyl, n-C12:0) + Diphosphate in the cytosol. 2-acyl-glycerophospho-glycerol acyltransferase (n-C12:0), encoded by WP_070992580.1.
- 2-tetradecanoyl-sn-glycerol 3-phosphate + H2O => Glycerol 3-phosphate + 2 H+ + Tetradecanoate (n-C14:0) in the cytosol. Lysophospholipase L2 (2-acylglycerophosphotidate, n-C14:0) (EC 3.1.1.5), encoded by WP_070993448.1.
- 2-Acyl-sn-glycero-3-phosphoethanolamine (n-C14:0) + ATP + Tetradecanoate (n-C14:0) => AMP + Phosphatidylethanolamine (ditetradecanoyl, n-C14:0) + Diphosphate in the cytosol. 2-acyl-glycerophospho-ethanolamine acyltransferase (n-C14:0), encoded by WP_070992580.1.
- 2-Acyl-sn-glycero-3-phosphoglycerol (n-C14:0) + ATP + Tetradecanoate (n-C14:0) => AMP + Phosphatidylglycerol (ditetradecanoyl, n-C14:0) + Diphosphate in the cytosol. 2-acyl-glycerophospho-glycerol acyltransferase (n-C14:0), encoded by WP_070992580.1.
- 2-tetradec-7-enoyl-sn-glycerol 3-phosphate + H2O => Glycerol 3-phosphate + 2 H+ + Tetradecenoate (n-C14:1) in the cytosol. Lysophospholipase L2 (2-acylglycerophosphotidate, n-C14:1) (EC 3.1.1.5), encoded by WP_070993448.1.
- 2-Acyl-sn-glycero-3-phosphoethanolamine (n-C14:1) + ATP + Tetradecenoate (n-C14:1) => AMP + Phosphatidylethanolamine (ditetradec-7-enoyl, n-C14:1) + Diphosphate in the cytosol. 2-acyl-glycerophospho-ethanolamine acyltransferase (n-C14:1), encoded by WP_070992580.1.
- 2-Acyl-sn-glycero-3-phosphoglycerol (n-C14:1) + ATP + Tetradecenoate (n-C14:1) => AMP + Phosphatidylglycerol (ditetradec-7-enoyl, n-C14:1) + Diphosphate in the cytosol. 2-acyl-glycerophospho-glycerol acyltransferase (n-C14:1), encoded by WP_070992580.1.
- 2-hexadecanoyl-sn-glycerol 3-phosphate + H2O => Glycerol 3-phosphate + 2 H+ + Hexadecanoate (n-C16:0) in the cytosol. Lysophospholipase L2 (2-acylglycerophosphotidate, n-C16:0) (EC 3.1.1.5), encoded by WP_070993448.1.
- 2-Acyl-sn-glycero-3-phosphoethanolamine (n-C16:0) + ATP + Hexadecanoate (n-C16:0) => AMP + Phosphatidylethanolamine (dihexadecanoyl, n-C16:0) + Diphosphate in the cytosol. 2-acyl-glycerophospho-ethanolamine acyltransferase (n-C16:0) (EC 2.3.1.40), encoded by WP_070992580.1.
- 2-Acyl-sn-glycero-3-phosphoglycerol (n-C16:0) + ATP + Hexadecanoate (n-C16:0) => AMP + Phosphatidylglycerol (dihexadecanoyl, n-C16:0) + Diphosphate in the cytosol. 2-acyl-glycerophospho-glycerol acyltransferase (n-C16:0), encoded by WP_070992580.1.
- 2-hexadec-9-enoyl-sn-glycerol 3-phosphate + H2O => Glycerol 3-phosphate + 2 H+ + Hexadecenoate (n-C16:1) in the cytosol. Lysophospholipase L2 (2-acylglycerophosphotidate, n-C16:1), encoded by WP_070993448.1.
- 2-Acyl-sn-glycero-3-phosphoethanolamine (n-C16:1) + ATP + Hexadecenoate (n-C16:1) => AMP + Phosphatidylethanolamine (dihexadec-9enoyl, n-C16:1) + Diphosphate in the cytosol. 2-acyl-glycerophospho-ethanolamine acyltransferase (n-C16:1), encoded by WP_070992580.1.
- 2-Acyl-sn-glycero-3-phosphoglycerol (n-C16:1) + ATP + Hexadecenoate (n-C16:1) => AMP + Phosphatidylglycerol (dihexadec-9-enoyl, n-C16:1) + Diphosphate in the cytosol. 2-acyl-glycerophospho-glycerol acyltransferase (n-C16:1), encoded by WP_070992580.1.
- 2-octadecanoyl-sn-glycerol 3-phosphate + H2O => Glycerol 3-phosphate + 2 H+ + Octadecanoate (n-C18:0) in the cytosol. Lysophospholipase L2 (2-acylglycerophosphotidate, n-C18:0) (EC 3.1.1.5), encoded by WP_070993448.1.

Subsystem: Glycerophospholipid metabolism